Clusters of the STRING functional association network
Organism: Aegilops tauschii

Mixed, incl. tRNA 5-leader removal, and Ribonuclease MRP complex: A0A452XDJ9 (PLAT domain-containing protein); A0A452XGS4 (Uncharacterized protein); A0A452XWR9 (Uncharacterized protein); A0A452Z8T5 (Uncharacterized protein); A0A452ZC79 (POP4 domain-containing protein); A0A452ZE24 (Kri1_C domain-containing protein); A0A453AGH4 (Uncharacterized protein); A0A453AGH9 (Uncharacterized protein); A0A453AKD8 (Uncharacterized protein); A0A453B952 (Uncharacterized protein); A0A453BZ96 (Alba domain-containing protein); A0A453CW38 (Protein kinase domain-containing protein); A0A453F645 (Cellulase domain-containing protein); A0A453FEK3 (Cellulase domain-containing protein); A0A453HBG2 (Alba domain-containing protein); A0A453HDT7 (Protein kinase domain-containing protein); A0A453HE26 (Uncharacterized protein); A0A453HMC6 (Alba domain-containing protein); A0A453HSX9 (Helicase ATP-binding domain-containing protein); A0A453HT19 (Uncharacterized protein); A0A453HU60 (Uncharacterized protein); A0A453HVP7 (Uncharacterized protein); A0A453IC19 (Uncharacterized protein); A0A453IS07 (Uncharacterized protein); A0A453IUG2 (Alba domain-containing protein); A0A453K691 (Reverse transcriptase domain-containing protein); A0A453KJN3 (Uncharacterized protein); A0A453KZF5 (DUF4477 domain-containing protein); A0A453L769 (Uncharacterized protein); A0A453LBL4 (Uncharacterized protein); A0A453LH47 (Thioredoxin-like_fold domain-containing protein); A0A453LHK0 (Alba domain-containing protein); A0A453M9C8 (Uncharacterized protein); A0A453M9I4 (Uncharacterized protein); A0A453MEF2 (C2H2-type domain-containing protein); A0A453NM17 (Uncharacterized protein); A0A453PJ41 (PLAT domain-containing protein); A0A453PR65 (Cellulase domain-containing protein); A0A453Q3A1 (DNL-type domain-containing protein); A0A453Q8K6 (Uncharacterized protein); A0A453RHG0 (Reverse transcriptase domain-containing protein); A0A453RNC7 (Uncharacterized protein); A0A453TAZ0 (Uncharacterized protein)
Mixed, incl. tRNA 5-leader removal, and Ribonuclease MRP complex: A0A452XGS4 (Uncharacterized protein); A0A452XWR9 (Uncharacterized protein); A0A452Z8T5 (Uncharacterized protein); A0A452ZC79 (POP4 domain-containing protein); A0A452ZE24 (Kri1_C domain-containing protein); A0A453AGH4 (Uncharacterized protein); A0A453AGH9 (Uncharacterized protein); A0A453BZ96 (Alba domain-containing protein); A0A453CW38 (Protein kinase domain-containing protein); A0A453F645 (Cellulase domain-containing protein); A0A453FEK3 (Cellulase domain-containing protein); A0A453HBG2 (Alba domain-containing protein); A0A453HDT7 (Protein kinase domain-containing protein); A0A453HE26 (Uncharacterized protein); A0A453HMC6 (Alba domain-containing protein); A0A453HT19 (Uncharacterized protein); A0A453HU60 (Uncharacterized protein); A0A453HVP7 (Uncharacterized protein); A0A453IC19 (Uncharacterized protein); A0A453IS07 (Uncharacterized protein); A0A453IUG2 (Alba domain-containing protein); A0A453K691 (Reverse transcriptase domain-containing protein); A0A453KJN3 (Uncharacterized protein); A0A453KZF5 (DUF4477 domain-containing protein); A0A453L769 (Uncharacterized protein); A0A453LBL4 (Uncharacterized protein); A0A453LH47 (Thioredoxin-like_fold domain-containing protein); A0A453LHK0 (Alba domain-containing protein); A0A453M9C8 (Uncharacterized protein); A0A453NM17 (Uncharacterized protein); A0A453PJ41 (PLAT domain-containing protein); A0A453PR65 (Cellulase domain-containing protein); A0A453Q8K6 (Uncharacterized protein); A0A453RHG0 (Reverse transcriptase domain-containing protein); A0A453RNC7 (Uncharacterized protein); A0A453TAZ0 (Uncharacterized protein)
Mixed, incl. tRNA 5-leader removal, and Ribonuclease MRP complex: A0A452XGS4 (Uncharacterized protein); A0A452Z8T5 (Uncharacterized protein); A0A452ZC79 (POP4 domain-containing protein); A0A452ZE24 (Kri1_C domain-containing protein); A0A453AGH4 (Uncharacterized protein); A0A453AGH9 (Uncharacterized protein); A0A453BZ96 (Alba domain-containing protein); A0A453CW38 (Protein kinase domain-containing protein); A0A453F645 (Cellulase domain-containing protein); A0A453FEK3 (Cellulase domain-containing protein); A0A453HBG2 (Alba domain-containing protein); A0A453HDT7 (Protein kinase domain-containing protein); A0A453HE26 (Uncharacterized protein); A0A453HMC6 (Alba domain-containing protein); A0A453HT19 (Uncharacterized protein); A0A453HU60 (Uncharacterized protein); A0A453HVP7 (Uncharacterized protein); A0A453IUG2 (Alba domain-containing protein); A0A453KJN3 (Uncharacterized protein); A0A453KZF5 (DUF4477 domain-containing protein); A0A453L769 (Uncharacterized protein); A0A453LBL4 (Uncharacterized protein); A0A453LH47 (Thioredoxin-like_fold domain-containing protein); A0A453LHK0 (Alba domain-containing protein); A0A453M9C8 (Uncharacterized protein); A0A453NM17 (Uncharacterized protein); A0A453PJ41 (PLAT domain-containing protein); A0A453PR65 (Cellulase domain-containing protein); A0A453RHG0 (Reverse transcriptase domain-containing protein); A0A453RNC7 (Uncharacterized protein); A0A453TAZ0 (Uncharacterized protein)
Mixed, incl. tRNA 5-leader removal, and Ribonuclease MRP complex: A0A452XGS4 (Uncharacterized protein); A0A452Z8T5 (Uncharacterized protein); A0A452ZC79 (POP4 domain-containing protein); A0A452ZE24 (Kri1_C domain-containing protein); A0A453AGH4 (Uncharacterized protein); A0A453AGH9 (Uncharacterized protein); A0A453BZ96 (Alba domain-containing protein); A0A453CW38 (Protein kinase domain-containing protein); A0A453HBG2 (Alba domain-containing protein); A0A453HE26 (Uncharacterized protein); A0A453HMC6 (Alba domain-containing protein); A0A453HT19 (Uncharacterized protein); A0A453HU60 (Uncharacterized protein); A0A453HVP7 (Uncharacterized protein); A0A453IUG2 (Alba domain-containing protein); A0A453KJN3 (Uncharacterized protein); A0A453KZF5 (DUF4477 domain-containing protein); A0A453L769 (Uncharacterized protein); A0A453LBL4 (Uncharacterized protein); A0A453LH47 (Thioredoxin-like_fold domain-containing protein); A0A453M9C8 (Uncharacterized protein); A0A453NM17 (Uncharacterized protein); A0A453PJ41 (PLAT domain-containing protein); A0A453RHG0 (Reverse transcriptase domain-containing protein); A0A453RNC7 (Uncharacterized protein); A0A453TAZ0 (Uncharacterized protein)
Mixed, incl. Ribonuclease MRP complex, and SWR1-complex protein 5/Craniofacial development protein 1/2: A0A452XGS4 (Uncharacterized protein); A0A452Z8T5 (Uncharacterized protein); A0A452ZC79 (POP4 domain-containing protein); A0A452ZE24 (Kri1_C domain-containing protein); A0A453BZ96 (Alba domain-containing protein); A0A453HBG2 (Alba domain-containing protein); A0A453HT19 (Uncharacterized protein); A0A453HU60 (Uncharacterized protein); A0A453HVP7 (Uncharacterized protein); A0A453IUG2 (Alba domain-containing protein); A0A453KZF5 (DUF4477 domain-containing protein); A0A453L769 (Uncharacterized protein); A0A453LBL4 (Uncharacterized protein); A0A453RHG0 (Reverse transcriptase domain-containing protein); A0A453RNC7 (Uncharacterized protein); A0A453TAZ0 (Uncharacterized protein)
Ribonuclease MRP complex, and Polymerase/histidinol phosphatase-like: A0A452ZC79 (POP4 domain-containing protein); A0A452ZE24 (Kri1_C domain-containing protein); A0A453BZ96 (Alba domain-containing protein); A0A453HT19 (Uncharacterized protein); A0A453HU60 (Uncharacterized protein); A0A453HVP7 (Uncharacterized protein); A0A453IUG2 (Alba domain-containing protein); A0A453KZF5 (DUF4477 domain-containing protein); A0A453RHG0 (Reverse transcriptase domain-containing protein); A0A453TAZ0 (Uncharacterized protein)
Ribonuclease MRP complex, and Polymerase/histidinol phosphatase-like: A0A452ZC79 (POP4 domain-containing protein); A0A452ZE24 (Kri1_C domain-containing protein); A0A453HT19 (Uncharacterized protein); A0A453HU60 (Uncharacterized protein); A0A453KZF5 (DUF4477 domain-containing protein)
Mixed, incl. tRNA 5-leader removal, and Zinc finger protein WIP: A0A453CW38 (Protein kinase domain-containing protein); A0A453HE26 (Uncharacterized protein); A0A453HMC6 (Alba domain-containing protein); A0A453KJN3 (Uncharacterized protein); A0A453LH47 (Thioredoxin-like_fold domain-containing protein); A0A453M9C8 (Uncharacterized protein)
Mannan endo-1,4-beta-mannosidase-like, and Alba: A0A453F645 (Cellulase domain-containing protein); A0A453FEK3 (Cellulase domain-containing protein); A0A453HDT7 (Protein kinase domain-containing protein); A0A453LHK0 (Alba domain-containing protein); A0A453PR65 (Cellulase domain-containing protein)
Mixed, incl. Metabolism of nitric oxide: NOS3 activation and regulation, and DNL zinc finger: A0A452XDJ9 (PLAT domain-containing protein); A0A453AKD8 (Uncharacterized protein); A0A453HSX9 (Helicase ATP-binding domain-containing protein); A0A453MEF2 (C2H2-type domain-containing protein); A0A453Q3A1 (DNL-type domain-containing protein)
BRCA1-A complex, and Cytochrome c-type biogenesis protein: A0A452ZQD3 (MPN domain-containing protein); A0A453GL28 (C2H2-type domain-containing protein); A0A453QP93 (Uncharacterized protein); A0A453SD59 (Uncharacterized protein); A0A453SFZ1 (Uncharacterized protein)
Mixed, incl. Ribosomal protein L34, and Respiratory chain complex III assembly: A0A452XZI3 (Uncharacterized protein); A0A452YY96 (Uncharacterized protein); A0A453EHI6 (L51_S25_CI-B8 domain-containing protein); A0A453EXZ4 (Uncharacterized protein); A0A453NAP8 (Uncharacterized protein)
N6-(Delta2-isopentenyl)-adenosine 5-monophosphate phosphoribohydrolase activity, and BTB/POZ and MATH domain-containing protein 1-6: A0A452XH66 (Cytokinin riboside 5'-monophosphate phosphoribohydrolase); A0A452ZT88 (Uncharacterized protein); A0A453D0S0 (BTB domain-containing protein); A0A453D5P9 (Uncharacterized protein); A0A453M963 (Uncharacterized protein); A0A453NN38 (Uncharacterized protein)
BTB/POZ domain, and BTB/POZ and MATH domain-containing protein 1-6: A0A452ZX19 (BTB domain-containing protein); A0A453GKV4 (C2H2-type domain-containing protein); A0A453M798 (BTB domain-containing protein); A0A453Q8L5 (Uncharacterized protein); A0A453QI77 (BTB domain-containing protein); A0A453SZB2 (BTB domain-containing protein)
Mixed, incl. Protein indeterminate-domain 1-16, and Bundle sheath cell fate specification: A0A452XJL9 (Uncharacterized protein); A0A452ZWL4 (Uncharacterized protein); A0A453B6Q8 (GRAS domain-containing protein); A0A453BWG9 (Uncharacterized protein); A0A453CM65 (C2H2-type domain-containing protein); A0A453E5K5 (C2H2-type domain-containing protein); A0A453EKM4 (C2H2-type domain-containing protein); A0A453HPF7 (GRAS domain-containing protein); A0A453HQN0 (GRAS domain-containing protein); A0A453IR67 (C2H2-type domain-containing protein); A0A453KAA9 (GRAS domain-containing protein); A0A453KCR8 (GRAS domain-containing protein); A0A453M126 (Uncharacterized protein); A0A453ND06 (C2H2-type domain-containing protein); A0A453P976 (C2H2-type domain-containing protein)
Protein indeterminate-domain 1-16, and Bundle sheath cell fate specification: A0A453B6Q8 (GRAS domain-containing protein); A0A453BWG9 (Uncharacterized protein); A0A453CM65 (C2H2-type domain-containing protein); A0A453E5K5 (C2H2-type domain-containing protein); A0A453EKM4 (C2H2-type domain-containing protein); A0A453HPF7 (GRAS domain-containing protein); A0A453HQN0 (GRAS domain-containing protein); A0A453KAA9 (GRAS domain-containing protein); A0A453KCR8 (GRAS domain-containing protein); A0A453P976 (C2H2-type domain-containing protein)
Bundle sheath cell fate specification, and Zinc finger, double-stranded RNA binding: A0A453B6Q8 (GRAS domain-containing protein); A0A453CM65 (C2H2-type domain-containing protein); A0A453HPF7 (GRAS domain-containing protein); A0A453KCR8 (GRAS domain-containing protein); A0A453P976 (C2H2-type domain-containing protein)
Mixed, incl. Collagen formation, and Probable calcium-binding protein CML48/49/50: A0A452Y8E1 (Uncharacterized protein); A0A452YKJ0 (Fe2OG dioxygenase domain-containing protein); A0A452Z360 (Uncharacterized protein); A0A452ZDU1 (Uncharacterized protein); A0A452ZJA7 (TLC domain-containing protein); A0A453AMT1 (Uncharacterized protein); A0A453CQI7 (Uncharacterized protein); A0A453D2B4 (Uncharacterized protein); A0A453D767 (Uncharacterized protein); A0A453EB44 (ShKT domain-containing protein); A0A453EF37 (Uncharacterized protein); A0A453EJ34 (Uncharacterized protein); A0A453FLD3 (TLC domain-containing protein); A0A453FLE6 (Uncharacterized protein); A0A453FT84 (TLC domain-containing protein); A0A453H155 (Uncharacterized protein); A0A453H1P4 (TLC domain-containing protein); A0A453HBI3 (PlsC domain-containing protein); A0A453HBY5 (Uncharacterized protein); A0A453HRI2 (Uncharacterized protein); A0A453IUV7 (P4Hc domain-containing protein); A0A453KBE3 (Uncharacterized protein); A0A453LVW6 (Fe2OG dioxygenase domain-containing protein); A0A453M4Z4 (DUF3883 domain-containing protein); A0A453M6S3 (Uncharacterized protein); A0A453M6V7 (Uncharacterized protein); A0A453MJ75 (Uncharacterized protein); A0A453PDN2 (Calpain catalytic domain-containing protein); A0A453PY62 (Uncharacterized protein); A0A453Q618 (Fe2OG dioxygenase domain-containing protein); A0A453QVD3 (Uncharacterized protein)
Collagen formation, and TRAM/LAG1/CLN8 homology domain: A0A452Y8E1 (Uncharacterized protein); A0A452YKJ0 (Fe2OG dioxygenase domain-containing protein); A0A452Z360 (Uncharacterized protein); A0A452ZDU1 (Uncharacterized protein); A0A452ZJA7 (TLC domain-containing protein); A0A453CQI7 (Uncharacterized protein); A0A453D2B4 (Uncharacterized protein); A0A453D767 (Uncharacterized protein); A0A453EB44 (ShKT domain-containing protein); A0A453FLD3 (TLC domain-containing protein); A0A453FLE6 (Uncharacterized protein); A0A453FT84 (TLC domain-containing protein); A0A453H155 (Uncharacterized protein); A0A453H1P4 (TLC domain-containing protein); A0A453HBI3 (PlsC domain-containing protein); A0A453HBY5 (Uncharacterized protein); A0A453IUV7 (P4Hc domain-containing protein); A0A453LVW6 (Fe2OG dioxygenase domain-containing protein); A0A453M4Z4 (DUF3883 domain-containing protein); A0A453M6V7 (Uncharacterized protein); A0A453MJ75 (Uncharacterized protein); A0A453PY62 (Uncharacterized protein); A0A453Q618 (Fe2OG dioxygenase domain-containing protein)
Collagen formation, and TRAM/LAG1/CLN8 homology domain: A0A452Y8E1 (Uncharacterized protein); A0A452YKJ0 (Fe2OG dioxygenase domain-containing protein); A0A452Z360 (Uncharacterized protein); A0A452ZDU1 (Uncharacterized protein); A0A452ZJA7 (TLC domain-containing protein); A0A453CQI7 (Uncharacterized protein); A0A453D767 (Uncharacterized protein); A0A453FLD3 (TLC domain-containing protein); A0A453FLE6 (Uncharacterized protein); A0A453FT84 (TLC domain-containing protein); A0A453H155 (Uncharacterized protein); A0A453H1P4 (TLC domain-containing protein); A0A453HBI3 (PlsC domain-containing protein); A0A453HBY5 (Uncharacterized protein); A0A453LVW6 (Fe2OG dioxygenase domain-containing protein); A0A453M4Z4 (DUF3883 domain-containing protein); A0A453M6V7 (Uncharacterized protein); A0A453MJ75 (Uncharacterized protein)
Mixed, incl. ShKT domain, and TRAM/LAG1/CLN8 homology domain: A0A452Y8E1 (Uncharacterized protein); A0A452ZDU1 (Uncharacterized protein); A0A453CQI7 (Uncharacterized protein); A0A453D767 (Uncharacterized protein); A0A453FLD3 (TLC domain-containing protein); A0A453FT84 (TLC domain-containing protein); A0A453H155 (Uncharacterized protein); A0A453H1P4 (TLC domain-containing protein); A0A453HBI3 (PlsC domain-containing protein); A0A453M4Z4 (DUF3883 domain-containing protein); A0A453M6V7 (Uncharacterized protein)
ShKT domain, and TRAM/LAG1/CLN8 homology domain: A0A452Y8E1 (Uncharacterized protein); A0A452ZDU1 (Uncharacterized protein); A0A453CQI7 (Uncharacterized protein); A0A453D767 (Uncharacterized protein); A0A453FT84 (TLC domain-containing protein)
Probable calcium-binding protein CML48/49/50, and Calcium-dependent cysteine-type endopeptidase activity: A0A453AMT1 (Uncharacterized protein); A0A453EJ34 (Uncharacterized protein); A0A453HRI2 (Uncharacterized protein); A0A453KBE3 (Uncharacterized protein); A0A453PDN2 (Calpain catalytic domain-containing protein); A0A453QVD3 (Uncharacterized protein)
Mixed, incl. Aluminum-activated malate transporter, and SAGA-type complex: A0A452XUQ6 (Uncharacterized protein); A0A452Y8U4 (Uncharacterized protein); A0A452YPQ6 (Uncharacterized protein); A0A452YWM3 (SAGA-associated factor 11); A0A452Z8L8 (Usp domain-containing protein); A0A453A0E0 (J domain-containing protein); A0A453AUM8 (Uncharacterized protein); A0A453AX39 (FAT domain-containing protein); A0A453BBD0 (Usp domain-containing protein); A0A453BYH5 (Uncharacterized protein); A0A453CLY9 (Uncharacterized protein); A0A453D8I6 (USP domain-containing protein); A0A453E7Z9 (Uncharacterized protein); A0A453FLU3 (Uncharacterized protein); A0A453FME6 (Uncharacterized protein); A0A453G7E7 (Uncharacterized protein); A0A453G7W6 (Uncharacterized protein); A0A453GC16 (Transcription and mRNA export factor ENY2); A0A453GK41 (Uncharacterized protein); A0A453GLU6 (WD_REPEATS_REGION domain-containing protein); A0A453GV61 (Uncharacterized protein); A0A453HDP7 (Uncharacterized protein); A0A453HRV1 (RIX1 domain-containing protein); A0A453HYG3 (Uncharacterized protein); A0A453IVJ5 (Uncharacterized protein); A0A453J5Q2 (Uncharacterized protein); A0A453JHY5 (Uncharacterized protein); A0A453JLZ0 (Uncharacterized protein); A0A453JSJ9 (MATH domain-containing protein); A0A453JVS3 (Uncharacterized protein); A0A453K5A4 (SGF29 C-terminal domain-containing protein); A0A453KVP1 (Uncharacterized protein); A0A453KY24 (DUF295 domain-containing protein); A0A453L7J4 (DUF4477 domain-containing protein); A0A453LE44 (WD_REPEATS_REGION domain-containing protein); A0A453LFL4 (Uncharacterized protein); A0A453LTK1 (Usp domain-containing protein); A0A453LU28 (Transcriptional adapter); A0A453LVD2 (Uncharacterized protein); A0A453LZ90 (Uncharacterized protein); A0A453ML69 (DUF295 domain-containing protein); A0A453ML83 (DUF295 domain-containing protein); A0A453NGX8 (Uncharacterized protein); A0A453P9F8 (Uncharacterized protein); A0A453PDC1 (Usp domain-containing protein); A0A453PH94 (Uncharacterized protein); A0A453PJM1 (Uncharacterized protein); A0A453PNX5 (Usp domain-containing protein); A0A453PTQ5 (Uncharacterized protein); A0A453PXX0 (Uncharacterized protein); A0A453QR42 (DUF295 domain-containing protein); A0A453R2U4 (PMR5N domain-containing protein); A0A453RBB9 (Uncharacterized protein); A0A453RE20 (Uncharacterized protein); A0A453S6K4 (WD_REPEATS_REGION domain-containing protein); A0A453S6S3 (Uncharacterized protein); A0A453T510 (WD_REPEATS_REGION domain-containing protein)
Mixed, incl. SAGA-type complex, and Aluminum-activated malate transporter: A0A452XUQ6 (Uncharacterized protein); A0A452Y8U4 (Uncharacterized protein); A0A452YPQ6 (Uncharacterized protein); A0A452YWM3 (SAGA-associated factor 11); A0A452Z8L8 (Usp domain-containing protein); A0A453A0E0 (J domain-containing protein); A0A453AUM8 (Uncharacterized protein); A0A453AX39 (FAT domain-containing protein); A0A453BBD0 (Usp domain-containing protein); A0A453BYH5 (Uncharacterized protein); A0A453D8I6 (USP domain-containing protein); A0A453E7Z9 (Uncharacterized protein); A0A453FLU3 (Uncharacterized protein); A0A453G7E7 (Uncharacterized protein); A0A453G7W6 (Uncharacterized protein); A0A453GC16 (Transcription and mRNA export factor ENY2); A0A453GK41 (Uncharacterized protein); A0A453GLU6 (WD_REPEATS_REGION domain-containing protein); A0A453GV61 (Uncharacterized protein); A0A453HDP7 (Uncharacterized protein); A0A453HRV1 (RIX1 domain-containing protein); A0A453HYG3 (Uncharacterized protein); A0A453IVJ5 (Uncharacterized protein); A0A453JHY5 (Uncharacterized protein); A0A453JSJ9 (MATH domain-containing protein); A0A453JVS3 (Uncharacterized protein); A0A453K5A4 (SGF29 C-terminal domain-containing protein); A0A453KVP1 (Uncharacterized protein); A0A453KY24 (DUF295 domain-containing protein); A0A453L7J4 (DUF4477 domain-containing protein); A0A453LE44 (WD_REPEATS_REGION domain-containing protein); A0A453LFL4 (Uncharacterized protein); A0A453LTK1 (Usp domain-containing protein); A0A453LU28 (Transcriptional adapter); A0A453LVD2 (Uncharacterized protein); A0A453LZ90 (Uncharacterized protein); A0A453ML69 (DUF295 domain-containing protein); A0A453ML83 (DUF295 domain-containing protein); A0A453NGX8 (Uncharacterized protein); A0A453P9F8 (Uncharacterized protein); A0A453PDC1 (Usp domain-containing protein); A0A453PH94 (Uncharacterized protein); A0A453PJM1 (Uncharacterized protein); A0A453PNX5 (Usp domain-containing protein); A0A453PXX0 (Uncharacterized protein); A0A453QR42 (DUF295 domain-containing protein); A0A453R2U4 (PMR5N domain-containing protein); A0A453RBB9 (Uncharacterized protein); A0A453RE20 (Uncharacterized protein); A0A453S6K4 (WD_REPEATS_REGION domain-containing protein); A0A453S6S3 (Uncharacterized protein); A0A453T510 (WD_REPEATS_REGION domain-containing protein)
Mixed, incl. SAGA-type complex, and Aluminum-activated malate transporter: A0A452XUQ6 (Uncharacterized protein); A0A452Y8U4 (Uncharacterized protein); A0A452YPQ6 (Uncharacterized protein); A0A452YWM3 (SAGA-associated factor 11); A0A452Z8L8 (Usp domain-containing protein); A0A453A0E0 (J domain-containing protein); A0A453AX39 (FAT domain-containing protein); A0A453BBD0 (Usp domain-containing protein); A0A453BYH5 (Uncharacterized protein); A0A453D8I6 (USP domain-containing protein); A0A453E7Z9 (Uncharacterized protein); A0A453FLU3 (Uncharacterized protein); A0A453G7E7 (Uncharacterized protein); A0A453G7W6 (Uncharacterized protein); A0A453GC16 (Transcription and mRNA export factor ENY2); A0A453GK41 (Uncharacterized protein); A0A453GLU6 (WD_REPEATS_REGION domain-containing protein); A0A453GV61 (Uncharacterized protein); A0A453HDP7 (Uncharacterized protein); A0A453HRV1 (RIX1 domain-containing protein); A0A453IVJ5 (Uncharacterized protein); A0A453JHY5 (Uncharacterized protein); A0A453JSJ9 (MATH domain-containing protein); A0A453JVS3 (Uncharacterized protein); A0A453K5A4 (SGF29 C-terminal domain-containing protein); A0A453KVP1 (Uncharacterized protein); A0A453KY24 (DUF295 domain-containing protein); A0A453L7J4 (DUF4477 domain-containing protein); A0A453LE44 (WD_REPEATS_REGION domain-containing protein); A0A453LFL4 (Uncharacterized protein); A0A453LTK1 (Usp domain-containing protein); A0A453LU28 (Transcriptional adapter); A0A453LVD2 (Uncharacterized protein); A0A453ML69 (DUF295 domain-containing protein); A0A453NGX8 (Uncharacterized protein); A0A453P9F8 (Uncharacterized protein); A0A453PDC1 (Usp domain-containing protein); A0A453PH94 (Uncharacterized protein); A0A453PNX5 (Usp domain-containing protein); A0A453PXX0 (Uncharacterized protein); A0A453QR42 (DUF295 domain-containing protein); A0A453R2U4 (PMR5N domain-containing protein); A0A453RBB9 (Uncharacterized protein); A0A453RE20 (Uncharacterized protein); A0A453S6K4 (WD_REPEATS_REGION domain-containing protein); A0A453S6S3 (Uncharacterized protein); A0A453T510 (WD_REPEATS_REGION domain-containing protein)
Mixed, incl. SAGA-type complex, and Aluminum-activated malate transporter: A0A452XUQ6 (Uncharacterized protein); A0A452Y8U4 (Uncharacterized protein); A0A452YPQ6 (Uncharacterized protein); A0A452YWM3 (SAGA-associated factor 11); A0A452Z8L8 (Usp domain-containing protein); A0A453A0E0 (J domain-containing protein); A0A453AX39 (FAT domain-containing protein); A0A453BBD0 (Usp domain-containing protein); A0A453BYH5 (Uncharacterized protein); A0A453D8I6 (USP domain-containing protein); A0A453G7E7 (Uncharacterized protein); A0A453G7W6 (Uncharacterized protein); A0A453GC16 (Transcription and mRNA export factor ENY2); A0A453GK41 (Uncharacterized protein); A0A453GLU6 (WD_REPEATS_REGION domain-containing protein); A0A453GV61 (Uncharacterized protein); A0A453HDP7 (Uncharacterized protein); A0A453HRV1 (RIX1 domain-containing protein); A0A453IVJ5 (Uncharacterized protein); A0A453JHY5 (Uncharacterized protein); A0A453JSJ9 (MATH domain-containing protein); A0A453JVS3 (Uncharacterized protein); A0A453K5A4 (SGF29 C-terminal domain-containing protein); A0A453KVP1 (Uncharacterized protein); A0A453L7J4 (DUF4477 domain-containing protein); A0A453LE44 (WD_REPEATS_REGION domain-containing protein); A0A453LFL4 (Uncharacterized protein); A0A453LTK1 (Usp domain-containing protein); A0A453LU28 (Transcriptional adapter); A0A453LVD2 (Uncharacterized protein); A0A453NGX8 (Uncharacterized protein); A0A453P9F8 (Uncharacterized protein); A0A453PDC1 (Usp domain-containing protein); A0A453PH94 (Uncharacterized protein); A0A453PNX5 (Usp domain-containing protein); A0A453PXX0 (Uncharacterized protein); A0A453R2U4 (PMR5N domain-containing protein); A0A453RBB9 (Uncharacterized protein); A0A453RE20 (Uncharacterized protein); A0A453S6K4 (WD_REPEATS_REGION domain-containing protein); A0A453S6S3 (Uncharacterized protein); A0A453T510 (WD_REPEATS_REGION domain-containing protein)
